Threonine and Lysine Metabolism in Altererythrobacter ishigakiensis NBRC 107699
Subsystem of EMBL GEMs Altererythrobacter ishigakiensis NBRC 107699, a genome-scale metabolic model of Altererythrobacter ishigakiensis NBRC 107699. It holds 13 reactions and 15 genes.
The model file names no subsystems; reactions are grouped by the subsystem or pathway that their identifiers have in BiGG, VMH, KEGG or MetaCyc, so a group may be only a fragment of its pathway.

reaction | equation | compartment | EC | gene rule | PMID
ASPK: Aspartate kinase | L-Aspartate + ATP <=> 4-Phospho-L-aspartate + ADP | cytosol | 2.7.2.4 | WP_067601782.1 | -
ASAD: Aspartate-semialdehyde dehydrogenase | L-Aspartate 4-semialdehyde + NADP+ + Phosphate <=> 4-Phospho-L-aspartate + H+ + NADPH | cytosol | 1.2.1.11 | WP_067599191.1 | -
ATHRDHr: L-allo-threonine dehydrogenase | L-Allo-threonine + NADP+ <=> L-2-Amino-3-oxobutanoate + H+ + NADPH | cytosol | 1.1.1.381 | WP_067602745.1 | -
HSDy: Homoserine dehydrogenase (NADPH) | L-Homoserine + NADP+ <=> L-Aspartate 4-semialdehyde + H+ + NADPH | cytosol | 1.1.1.3 | WP_067602342.1 | -
DHDPS: Dihydrodipicolinate synthase | L-Aspartate 4-semialdehyde + Pyruvate => 2,3-Dihydrodipicolinate + H+ + 2 H2O | cytosol | - | WP_067599033.1 | -
DHDPRy: Dihydrodipicolinate reductase (NADPH) | 2,3-Dihydrodipicolinate + H+ + NADPH => NADP+ + 2,3,4,5-Tetrahydrodipicolinate | cytosol | 1.3.1.26 | WP_067597659.1 | -
THDPS: Tetrahydrodipicolinate succinylase | H2O + Succinyl-CoA + 2,3,4,5-Tetrahydrodipicolinate => CoA + N-Succinyl-2-L-amino-6-oxoheptanedioate | cytosol | 2.3.1.117 | WP_067596455.1 | -
SDPTA: Succinyldiaminopimelate transaminase | 2-Oxoglutarate + N-Succinyl-LL-2,6-diaminoheptanedioate <=> L-Glutamate + N-Succinyl-2-L-amino-6-oxoheptanedioate | cytosol | 2.6.1.17 | WP_067602355.1 | -
HSK: Homoserine kinase | ATP + L-Homoserine => ADP + H+ + O-Phospho-L-homoserine | cytosol | 2.7.1.39 | WP_067601321.1 | -
THRS: Threonine synthase | H2O + O-Phospho-L-homoserine => Phosphate + L-Threonine | cytosol | 4.2.3.1 | WP_067600799.1 | -
SDPDS: Succinyl-diaminopimelate desuccinylase | H2O + N-Succinyl-LL-2,6-diaminoheptanedioate => LL-2,6-Diaminoheptanedioate + Succinate | cytosol | 3.5.1.18 | WP_067597647.1 or WP_067603108.1 | -
DAPE: Diaminopimelate epimerase | LL-2,6-Diaminoheptanedioate <=> Meso-2,6-Diaminoheptanedioate | cytosol | 5.1.1.7 | WP_067600491.1 | -
DAPDC: Diaminopimelate decarboxylase | Meso-2,6-Diaminoheptanedioate + H+ => CO2 + L-Lysine | cytosol | 4.1.1.20 | WP_067599421.1 or WP_067601084.1 | -